Organism: Rhodoplanes Z2-YC6860, genome GCF_001579845.1 (Alphaproteobacteria); 22 of 26 orthologous groups of one pathway present.

- AlaS, Alanyl-tRNA synthetase (COG0013; EC 6.1.1.7): RHPLAN_RS26025 (WP_068024141.1, 884 aa)
  tRNA(Ala) + L-alanine + ATP = L-alanyl-tRNA(Ala) + AMP + diphosphate
- ArgS, Arginyl-tRNA synthetase (COG0018; EC 6.1.1.19): RHPLAN_RS18490 (WP_068020628.1, 589 aa)
  tRNA(Arg) + L-arginine + ATP = L-arginyl-tRNA(Arg) + AMP + diphosphate
- AspS, Aspartyl-tRNA synthetase (COG0173; EC 6.1.1.12): RHPLAN_RS24010 (WP_068023027.1, 599 aa)
  tRNA(Asp) + L-aspartate + ATP = L-aspartyl-tRNA(Asp) + AMP + diphosphate
- CysS, Cysteinyl-tRNA synthetase (COG0215; EC 6.1.1.16): RHPLAN_RS17120 (WP_068020164.1, 448 aa)
  tRNA(Cys) + L-cysteine + ATP = L-cysteinyl-tRNA(Cys) + AMP + diphosphate
- GatA, Asp-tRNAAsn/Glu-tRNAGln amidotransferase A subunit or related amidase (COG0154; EC 6.3.5.7): RHPLAN_RS00765 (WP_198164667.1, 479 aa), RHPLAN_RS03980 (WP_198164698.1, 495 aa), RHPLAN_RS04890 (WP_068014341.1, 461 aa), RHPLAN_RS05160 (WP_068014448.1, 477 aa), RHPLAN_RS11345 (WP_068017476.1, 433 aa), RHPLAN_RS12000 (WP_068017830.1, 595 aa), RHPLAN_RS12005 (WP_068017834.1, 460 aa), RHPLAN_RS12890 (WP_068018261.1, 434 aa), RHPLAN_RS15185 (WP_068019475.1, 778 aa), RHPLAN_RS16565 (WP_068019983.1, 494 aa), RHPLAN_RS18070 (WP_068020461.1, 481 aa), RHPLAN_RS21570 (WP_068021734.1, 492 aa), RHPLAN_RS22655 (WP_068022292.1, 493 aa), RHPLAN_RS26615 (WP_068024470.1, 394 aa), RHPLAN_RS27535 (WP_068024962.1, 430 aa), RHPLAN_RS30055 (WP_068026195.1, 437 aa), RHPLAN_RS32315 (WP_068027362.1, 505 aa)
  L-glutamyl-tRNA(Gln) + L-glutamine + ATP + H2O = L-glutaminyl-tRNA(Gln) + L-glutamate + ADP + phosphate + H(+)
- GatB, Asp-tRNAAsn/Glu-tRNAGln amidotransferase B subunit (COG0064): RHPLAN_RS21525 (WP_068021722.1, 490 aa)
- GatC, Asp-tRNAAsn/Glu-tRNAGln amidotransferase C subunit (COG0721): RHPLAN_RS21580 (WP_068031634.1, 93 aa)
- GlyS, Glycyl-tRNA synthetase beta subunit (COG0751; EC 6.1.1.14): RHPLAN_RS13495 (WP_068018583.1, 691 aa)
  tRNA(Gly) + glycine + ATP = glycyl-tRNA(Gly) + AMP + diphosphate
- GlyQ, Glycyl-tRNA synthetase alpha subunit (COG0752; EC 6.1.1.14): RHPLAN_RS13485 (WP_068018578.1, 310 aa)
  tRNA(Gly) + glycine + ATP = glycyl-tRNA(Gly) + AMP + diphosphate
- HisS, Histidyl-tRNA synthetase (COG0124; EC 6.1.1.21): RHPLAN_RS08380 (WP_068015904.1, 499 aa)
  tRNA(His) + L-histidine + ATP = L-histidyl-tRNA(His) + AMP + diphosphate + H(+)
- IleS, Isoleucyl-tRNA synthetase (COG0060; EC 6.1.1.5): RHPLAN_RS08340 (WP_068015896.1, 1006 aa)
  tRNA(Ile) + L-isoleucine + ATP = L-isoleucyl-tRNA(Ile) + AMP + diphosphate
- LeuS, Leucyl-tRNA synthetase (COG0495; EC 6.1.1.4): RHPLAN_RS01195 (WP_068030327.1, 874 aa)
  tRNA(Leu) + L-leucine + ATP = L-leucyl-tRNA(Leu) + AMP + diphosphate
- LysS, Lysyl-tRNA synthetase (class I) (COG1384; EC 6.1.1.6): RHPLAN_RS11875 (WP_084244753.1, 501 aa), RHPLAN_RS34580 (WP_068032300.1, 543 aa)
  tRNA(Lys) + L-lysine + ATP = L-lysyl-tRNA(Lys) + AMP + diphosphate
- MetG, Methionyl-tRNA synthetase (COG0143; EC 6.1.1.10): RHPLAN_RS21480 (WP_068021708.1, 521 aa)
  tRNA(Met) + L-methionine + ATP = L-methionyl-tRNA(Met) + AMP + diphosphate
- PheS, Phenylalanyl-tRNA synthetase alpha subunit (COG0016; EC 6.1.1.20): RHPLAN_RS01635 (WP_068013273.1, 360 aa)
  tRNA(Phe) + L-phenylalanine + ATP = L-phenylalanyl-tRNA(Phe) + AMP + diphosphate + H(+)
- PheT, Phenylalanyl-tRNA synthetase beta subunit (COG0072; EC 6.1.1.20): RHPLAN_RS01630 (WP_068013272.1, 807 aa)
  tRNA(Phe) + L-phenylalanine + ATP = L-phenylalanyl-tRNA(Phe) + AMP + diphosphate + H(+)
- ProS, Prolyl-tRNA synthetase (COG0442; EC 6.1.1.15): RHPLAN_RS21030 (WP_068021537.1, 440 aa)
  tRNA(Pro) + L-proline + ATP = L-prolyl-tRNA(Pro) + AMP + diphosphate
- SerS, Seryl-tRNA synthetase (COG0172; EC 6.1.1.11): RHPLAN_RS18530 (WP_068020641.1, 432 aa)
  (1) tRNA(Ser) + L-serine + ATP = L-seryl-tRNA(Ser) + AMP + diphosphate + H(+). (2) tRNA(Sec) + L-serine + ATP = L-seryl-tRNA(Sec) + AMP + diphosphate + H(+)
- TrpS, Tryptophanyl-tRNA synthetase (COG0180; EC 6.1.1.2): RHPLAN_RS00400 (WP_068012909.1, 357 aa)
  tRNA(Trp) + L-tryptophan + ATP = L-tryptophyl-tRNA(Trp) + AMP + diphosphate + H(+)
- TyrS, Tyrosyl-tRNA synthetase (COG0162; EC 6.1.1.1): RHPLAN_RS23530 (WP_068022780.1, 416 aa)
  tRNA(Tyr) + L-tyrosine + ATP = L-tyrosyl-tRNA(Tyr) + AMP + diphosphate + H(+)
- ThrS, Threonyl-tRNA synthetase (COG0441; EC 6.1.1.3): RHPLAN_RS23165 (WP_068022560.1, 664 aa)
  tRNA(Thr) + L-threonine + ATP = L-threonyl-tRNA(Thr) + AMP + diphosphate + H(+)
- ValS, Valyl-tRNA synthetase (COG0525; EC 6.1.1.9): RHPLAN_RS18385 (WP_068020583.1, 922 aa)
  tRNA(Val) + L-valine + ATP = L-valyl-tRNA(Val) + AMP + diphosphate
Not found in this genome: AsnS (COG0017), GRS1 (COG0423), LysU (COG1190), SepRS (COG2024)

Pathway or system: Aminoacyl-tRNA synthetases.
